Organism: Sporothrix brasiliensis 5110. Proteins placed by automatic annotation (unreviewed entries).

Sub-pathway: succinate from succinyl-CoA (ligase route)
Step 1 of 1: succinate--CoA ligase (ADP-forming) (EC 6.2.1.5). Genes: SPBR_01545 (A0A0C2J2Z3), SPBR_02800 (A0A0C2J4P9)
  succinate + ATP + CoA = succinyl-CoA + ADP + phosphate [RHEA:17661]

Sub-pathway: fumarate from succinate (eukaryal route)
Step 1 of 1: succinate dehydrogenase (EC 1.3.5.1). Genes: SPBR_08571 (A0A0C2IIA8), SPBR_08238 (A0A0C2INL0)
  a quinone + succinate = fumarate + a quinol [RHEA:40523]

Pathway: tricarboxylic acid cycle (carbohydrate metabolism) in Sporothrix brasiliensis 5110.
